Protein translocation > peroxisome > importomer translocation system > receptor export system > Pex1-Pex6 subcomplex > component Pex6
Brassica rapa, MapMan bin assignment (PLAZA 5.0)

Identifier: 23.4.1.5.1.2
Parent bin: Protein translocation > peroxisome > importomer translocation system > receptor export system > Pex1-Pex6 subcomplex

Genes assigned to this bin (2):
- BraA10t42439Z
- BraA09t42179Z
